# Cobalamin transport and metabolism - Selenomonas sp. oral taxon 920
KEGG pathway selt04980
Organism: Selenomonas sp. oral taxon 920 (Prokaryotes > Bacteria > other Bacillota > Selenomonas)
The steps and any description are KEGG's general ones. This genome's genes are matched to them by orthology.
Class: Organismal Systems > Digestive system

Interactions and regulation (reference wiring, genes placed by orthology):
  Key: -> activation, -| inhibition, => induced expression, =| repressed expression, --- binding, -+- dissociation, ..> indirect effect, -/- lost interaction, ... state change.
  BCS37_09160 [MMAB] -> Cob(II)alamin (binding/association)
  Cobamide coenzyme -> BCS37_10185 [MUT]/BCS37_10190 [MUT]
  Cobamide coenzyme --- BCS37_09500 [MMAA]/BCS37_10180 [MMAA]
  BCS37_09500 [MMAA]/BCS37_10180 [MMAA] --- BCS37_10185 [MUT]/BCS37_10190 [MUT]

Genes:
  BCS37_09160: ATP:cob(I)alamin adenosyltransferase [K00798; EC 2.5.1.17]
  BCS37_09500: GTPase [K07588; EC 3.6.5.-]
  BCS37_10180: ATPase/protein kinase [K07588; EC 3.6.5.-]
  BCS37_10185: methylmalonyl-CoA mutase [K01847; EC 5.4.99.2]
  BCS37_10190: methylmalonyl-CoA mutase [K01847; EC 5.4.99.2]
  BCS37_07890: homocysteine methyltransferase [K00548; EC 2.1.1.13]
